A KEGG organism pathway
Organism: Microbacterium protaetiae (Prokaryotes > Bacteria > Actinomycetota > Microbacterium)
The steps and any description are KEGG's general ones. This genome's genes are matched to them by orthology.

Reaction sequence 1 (genes listed for only part of it)
(1) Acetyl-CoA <=> Acetoacetyl-CoA. 2 Acetyl-CoA <=> CoA + Acetoacetyl-CoA (R00238, EC 2.3.1.9). Catalysed by acetyl-CoA C-acetyltransferase: ET475_14595.
(2) Acetoacetyl-CoA + Acetyl-CoA => (S)-3-Hydroxy-3-methylglutaryl-CoA. (S)-3-Hydroxy-3-methylglutaryl-CoA + CoA <=> Acetyl-CoA + H2O + Acetoacetyl-CoA (R01978, EC 2.3.3.10). Catalysed by hydroxymethylglutaryl-CoA synthase: ET475_11195.
(3) (S)-3-Hydroxy-3-methylglutaryl-CoA => Acetoacetate + Acetyl-CoA. (S)-3-Hydroxy-3-methylglutaryl-CoA <=> Acetyl-CoA + Acetoacetate (R01360, EC 4.1.3.4). Catalysed by hydroxymethylglutaryl-CoA lyase: ET475_14545.
(4) Acetoacetate <=> (R)-3-Hydroxybutanoate. (R)-3-Hydroxybutanoate + NAD+ <=> Acetoacetate + NADH + H+ (R01361, EC 1.1.1.30). Catalysed by 3-hydroxybutyrate dehydrogenase: ET475_14570.
(5) From the product of step 3: Acetoacetate => Acetone. Reaction R01366. No gene is listed for this step.

Reaction sequence 2 (genes listed for only part of it)
(1) L-Glutamate => 4-Aminobutanoate. Reaction R00261. No gene is listed for this step.
(2) 4-Aminobutanoate <=> Succinate semialdehyde. 4-Aminobutanoate + 2-Oxoglutarate <=> Succinate semialdehyde + L-Glutamate (R01648, EC 2.6.1.19). Catalysed by 4-aminobutyrate aminotransferase / (S)-3-amino-2-methylpropionate transaminase / 5-aminovalerate transaminase: gabT (ET475_11285).
(3) Succinate semialdehyde => Succinate. Succinate semialdehyde + NAD+ + H2O <=> Succinate + NADH + H+ (R00713, EC 1.2.1.16). Catalysed by succinate-semialdehyde dehydrogenase / glutarate-semialdehyde dehydrogenase: ET475_11290, ET475_11295. Alternatively: Succinate semialdehyde + NADP+ + H2O <=> Succinate + NADPH + H+ (R00714, EC 1.2.1.16, 1.2.1.79). Catalysed by succinate-semialdehyde dehydrogenase / glutarate-semialdehyde dehydrogenase: ET475_11290, ET475_11295.

Further reactions
* Acetoacetate <=> Acetoacetyl-CoA. Succinyl-CoA + Acetoacetate <=> Succinate + Acetoacetyl-CoA (R00410, EC 2.8.3.5). Catalysed by 3-oxoacid CoA-transferase subunit A: ET475_14585; 3-oxoacid CoA-transferase subunit B: ET475_14590.
* Methyl acetate => Methanol. Methyl acetate + H2O <=> Acetate + Methanol (R10705, EC 3.1.1.114). Catalysed by methyl acetate hydrolase: ET475_17695.
* Succinate <=> Fumarate. Quinone + Succinate <=> Hydroquinone + Fumarate (R02164, EC 1.3.5.1). Catalysed by succinate dehydrogenase flavoprotein subunit: ET475_01670; succinate dehydrogenase iron-sulfur subunit: ET475_01675; succinate dehydrogenase cytochrome b subunit: sdhC (ET475_01660); succinate dehydrogenase membrane anchor subunit: ET475_01665.
* Pyruvate => (S)-2-Acetolactate. (S)-2-Acetolactate + CO2 <=> 2 Pyruvate (R00226, EC 2.2.1.6). Catalysed by acetolactate synthase I/II/III large subunit: ET475_02070, ET475_14620; acetolactate synthase I/III small subunit: ilvN (ET475_14625).
* Crotonoyl-CoA <=> (S)-3-Hydroxybutanoyl-CoA. (S)-3-Hydroxybutanoyl-CoA <=> Crotonoyl-CoA + H2O (R03026, EC 4.2.1.17). Catalysed by enoyl-CoA hydratase: ET475_03550.
* (S)-3-Hydroxybutanoyl-CoA <=> Acetoacetyl-CoA. (S)-3-Hydroxybutanoyl-CoA + NAD+ <=> Acetoacetyl-CoA + NADH + H+ (R01975, EC 1.1.1.35). Catalysed by 3-hydroxyacyl-CoA dehydrogenase: ET475_06135.
* (S)-3-Hydroxybutanoyl-CoA <=> Acetoacetyl-CoA. (S)-3-Hydroxybutanoyl-CoA + NADP+ <=> Acetoacetyl-CoA + NADPH + H+ (R01976, EC 1.1.1.157). Catalysed by 3-hydroxybutyryl-CoA dehydrogenase: ET475_06135.

Compounds on the reference map, across all species
Pyruvate; Acetyl-CoA; L-Glutamate; 2-Oxoglutarate; Succinate; Succinyl-CoA; Fumarate; Methanol; Butanoyl-CoA; Acetoacetate; Acetone; Succinate semialdehyde; Butanoic acid; Acetoacetyl-CoA; 4-Aminobutanoate; (S)-3-Hydroxy-3-methylglutaryl-CoA; (R)-Malate; Diacetyl; (R)-Acetoin; Crotonoyl-CoA; 4-Hydroxybutanoic acid; (R)-3-Hydroxybutanoate; (S)-3-Hydroxybutanoyl-CoA; Maleic acid; Butanal; (S)-Acetoin; Propan-2-ol; Vinylacetyl-CoA; Glutaconyl-1-CoA; Butanoylphosphate; 2-Hydroxyglutarate; (R,R)-Butane-2,3-diol; (S,S)-Butane-2,3-diol; 2-Hydroxyglutaryl-CoA; (R)-3-Hydroxybutanoyl-CoA; (R)-3-((R)-3-Hydroxybutanoyloxy)butanoate; (S)-2-Acetolactate; 1-Butanol; Poly-beta-hydroxybutyrate; 3-Butynoate; 3-Butyn-1-al; 3-Butyn-1-ol; 4-Hydroxybutyryl-CoA; Methyl acetate; meso-2,3-Butanediol; Propane; Butane

The pathway described above: Butanoate metabolism - Microbacterium protaetiae
KEGG pathway mprt00650
Class: Metabolism > Carbohydrate metabolism

Related pathways
* Glycolysis / Gluconeogenesis; Citrate cycle (TCA cycle); Alanine, aspartate and glutamate metabolism; Arginine and proline metabolism; Pyruvate metabolism; Vitamin B6 metabolism
